Regulon: AALP_AA3G174500 targets
Species: Arabis alpina
Database: PlantRegMap
Method: promoter motif matches that lie in conserved elements or pass the FunTFBS conservation filter

Targets with a functional binding site (FunTFBS) (14):
AALP_AA4G011900, AALP_AA2G253600, AALP_AA3G246900, AALP_AA5G161400, AALP_AA7G123100, AALP_AA7G197400, AALP_AA2G101700, AALP_AA3G347000, AALP_AA4G066000, AALP_AA8G245100, AALP_AA2G099700, AALP_AAs60351U000100, AALP_AA5G029600, AALP_AA8G294800

Targets with a motif in a conserved element (74):
AALP_AA4G197000, AALP_AA7G074800, AALP_AA7G138700, AALP_AA8G384000, AALP_AA8G113000, AALP_AA7G177200, AALP_AA8G077300, AALP_AA7G047000, AALP_AA7G081700, AALP_AA3G168100, AALP_AA5G234100, AALP_AA6G077800, AALP_AA8G447600, AALP_AA1G237700, AALP_AA7G219400, AALP_AA3G157200, AALP_AAs42697U000200, AALP_AA7G053800, AALP_AA7G157800, AALP_AA4G182200, AALP_AA2G147700, AALP_AA8G006100, AALP_AA3G082100, AALP_AA2G231000, AALP_AA6G278300,
AALP_AA5G091900, AALP_AA5G090300, AALP_AA8G425700, AALP_AA1G299700, AALP_AA6G010400, AALP_AA3G074900, AALP_AA8G390300, AALP_AA6G016300, AALP_AA1G343100, AALP_AA2G038800, AALP_AA1G124700, AALP_AA2G200400, AALP_AA6G313400, AALP_AA3G119800, AALP_AA8G199900, AALP_AA1G261600, AALP_AA8G497500, AALP_AA8G456300, AALP_AA8G201500, AALP_AA6G025300, AALP_AA4G115500, AALP_AA3G047100, AALP_AA7G218900, AALP_AA5G216300, AALP_AA8G321700,
AALP_AA2G114900, AALP_AA7G096300, AALP_AA8G377700, AALP_AA8G151200, AALP_AA4G154000, AALP_AA8G331700, AALP_AA8G199800, AALP_AA3G291100, AALP_AA8G447700, AALP_AA8G114500, AALP_AA7G228200, AALP_AA7G092400, AALP_AA3G179700, AALP_AA2G198500, AALP_AA8G384100, AALP_AA8G275000, AALP_AA8G101600, AALP_AA7G230600, AALP_AA8G088900, AALP_AA3G223300, AALP_AA2G005200, AALP_AA4G162700, AALP_AA3G259700, AALP_AA3G179600
